MapMan bin: Vesicle trafficking > exocytic trafficking > Exocyst complex > component EXO84
Species: Triticum aestivum
Database: MapMan bin assignment (PLAZA 5.0)
Identifier: 22.5.1.8
Parent bin: Vesicle trafficking > exocytic trafficking > Exocyst complex

Genes assigned to this bin (9):
LOC123044513 LOC123044935 LOC123052373 LOC123052725 LOC123105509 LOC123113813 LOC123123321 LOC123188216 LOC123188667
